L-lysine degradation via saccharopine pathway in Muricoccus nepalensis

Class: Amino-acid degradation. Proteins placed by automatic annotation (unreviewed entries).

Sub-pathway: glutaryl-CoA from L-lysine
Step 6 of 6: dihydrolipoyllysine-residue succinyltransferase (EC 2.3.1.61). Genes: odhB (EAH89_06560, A0A502GAK4)
  N(6)-[(R)-dihydrolipoyl]-L-lysyl-[protein] + succinyl-CoA = N(6)-[(R)-S(8)-succinyldihydrolipoyl]-L-lysyl-[protein] + CoA [RHEA:15213]
